Helicobacter pylori C-Mx-2010-5
===============================

Carbohydrate-active enzymes of this genome, by CAZy family (locus or protein name [GenBank protein]).
Taxonomy ID: 210
Lineage: cellular organisms; Bacteria; Pseudomonadati; Campylobacterota; Epsilonproteobacteria; Campylobacterales; Helicobacteraceae; Helicobacter
Glycoside Hydrolases (GH) in 2 proteins; GlycosylTransferases (GT) in 29 proteins; Carbohydrate Esterases (CE) in 1 proteins; Carbohydrate-Binding Modules (CBM) in 1 proteins

GH23
  D2C89_06390 [QEE97842.1]
GH23+CBM50
  D2C89_02945 [QEE96901.1]
GT2
  D2C89_03575 [QEE97002.1]
GT4
  D2C89_00090 [QEE96396.1]
GT8
  D2C89_04245 (fragment) [QEE97123.1]
  D2C89_02060 [QEE96738.1]
  D2C89_00475 [QEE96462.1]
  D2C89_07600 [QEE97857.1]
  D2C89_00480 [QEE96463.1]
  D2C89_04250 (fragment) [QEE97124.1]
  D2C89_03855 [QEE97052.1]
GT9
  D2C89_00960 (WaaF) [QEE96551.1]
  D2C89_04610 (WaaC) [QEE97184.1]
  D2C89_01465 [QEE96640.1]
  D2C89_05490 [QEE97347.1]
GT10
  D2C89_06420 [QEE97510.1]
  D2C89_00315 (fragment) [QEE96435.1]
GT11
  D2C89_03530 [QEE96993.1]
GT19
  D2C89_07500 [QEE97699.1]
GT25
  D2C89_06245 [QEE97479.1]
  D2C89_07305 [QEE97663.1]
  D2C89_07195 [QEE97642.1]
  D2C89_06240 [QEE97478.1]
GT28
  D2C89_00765 (MurG) [QEE96517.1]
GT30
  D2C89_07985 [QEE97781.1]
GT51
  D2C89_06130 [QEE97460.1]
GT82
  D2C89_04295 [QEE97131.1]
GT119
  D2C89_06880 [QEE97850.1]
  D2C89_02890 [QEE96891.1]
GT121
  D2C89_05245 [QEE97303.1]
GTnc
  D2C89_04840 [QEE97230.1]
CE11
  D2C89_05175 (LpxC) [QEE97290.1]